Pentose phosphate pathway in Achromobacter mucicolens
Subsystem of 1389922.10 (emmamglass/ProbioticsAndWomensHealth), a genome-scale metabolic model of Achromobacter mucicolens. It holds 24 reactions and 40 genes.
The model file names no subsystems; reactions are grouped by the subsystem or pathway that their identifiers have in BiGG, VMH, KEGG or MetaCyc, so a group may be only a fragment of its pathway.
The model names genes by KEGG entries, such as ais:BUW96_07240. These are probably homologs, not this organism's own genes.

- NADP + beta-D-Glucose <-> Gluconolactone + NADPH + H+ in the cytosol. beta-D-Glucose:NADP+ 1-oxoreductase (EC 1.1.1.119, 1.1.1.47), encoded by ais:BUW96_07240.
- NAD + beta-D-Glucose <-> NADH + H+ + Gluconolactone in the cytosol. beta-D-Glucose:NAD+ 1-oxoreductase (EC 1.1.1.118, 1.1.1.47), encoded by ais:BUW96_07240.
- H2O + Gluconolactone <-> GLCN + H+ in the cytosol. D-Glucono-1,5-lactone lactonohydrolase (EC 3.1.1.17), encoded by axo:NH44784_057311 or rhy:RD110_07710 or asw:CVS48_18140 or bvv:BHK69_03455.
- GLCN + ATP <-> 6-Phospho-D-gluconate + ADP + H+ in the cytosol. Gluconokinase (EC 2.7.1.12), encoded by psj:PSJM300_09350 or pstu:UIB01_10980.
- NADP + 6-Phospho-D-gluconate <-> NADPH + CO2 + D-Ribulose5-phosphate in the cytosol. Phosphogluconate Dehydrogenase (Decarboxylating) (EC 1.1.1.351, 1.1.1.44), encoded by mkr:MKOR_00050 or snu:SPNA45_01674.
- D-Ribulose5-phosphate <-> D-Xylulose5-phosphate in the cytosol. Erythrose-4-Phosphate Epimerase (EC 5.1.3.1), encoded by axy:AXYL_00342.
- D-Xylulose5-phosphate + alpha-D-Ribose 5-phosphate <-> Glyceraldehyde3-phosphate + Sedoheptulose7-phosphate in the cytosol. Transketolase (EC 2.2.1.1), encoded by ais:BUW96_13280 or apv:Apar_0129 or axy:AXYL_04857 or axy:AXYL_05117.
- D-Xylulose5-phosphate + D-Erythrose4-phosphate <-> 6-O-phosphonato-beta-D-fructofuranose + Glyceraldehyde3-phosphate in the cytosol. D-Fructose 6-phosphate:D-glyceraldehyde-3-phosphate glycolaldehyde transferase (EC 2.2.1.1), encoded by ais:BUW96_13280 or apv:Apar_0129 or axy:AXYL_04857 or axy:AXYL_05117.
- Glyceraldehyde3-phosphate + Sedoheptulose7-phosphate <-> D-fructose-6-phosphate + D-Erythrose4-phosphate in the cytosol. Transaldolase (EC 2.2.1.2), encoded by ais:BUW96_13775.
- deoxyribose-5-phosphate <-> Acetaldehyde + Glyceraldehyde3-phosphate in the cytosol. 2-Deoxy-D-Ribose-5-Phosphate Acetaldehyde-Lyase (D-Glyceraldehyde-3-Phosphate-Forming) (EC 4.1.2.4), encoded by tid:Thein_0176.
- 2-Keto-3-deoxy-6-phosphogluconate <-> Pyruvate + Glyceraldehyde3-phosphate in the cytosol. 2-Dehydro-3-Deoxy-D-Gluconate-6-Phosphate D-Glyceraldehyde-3-Phosphate-Lyase (EC 4.1.2.-, 4.1.2.14), encoded by asw:CVS48_01645.
- D-arabino-6-Phospho-hex-3-ulose <-> 6-O-phosphonato-beta-D-fructofuranose in the cytosol. D-Arabino-Hex-3-Ulose-6-Phosphate Isomerase (EC 5.3.1.27), encoded by src:M271_24320 or cser:CCO03_04105.
- Formaldehyde + D-Ribulose5-phosphate <-> D-arabino-6-Phospho-hex-3-ulose in the cytosol. D-Arabino-Hex-3-Ulose-6-Phosphate Formaldehyde-Lyase (D-Ribulose-5-Phosphate-Forming) (EC 4.1.2.43), encoded by src:M271_24320 or cser:CCO03_04105.
- ribose-5-phosphate <-> D-Ribulose5-phosphate in the cytosol. 5-phosphoribose isomerase (EC 5.3.1.6), encoded by pcay:FRD00_24375 or asw:CVS48_26205.
- NADP + 6-Phospho-D-gluconate <-> 6-Phospho-2-dehydro-D-gluconate + NADPH + H+ in the cytosol. 6-phospho-D-gluconate:NADP+ 2-oxidoreductase (EC 1.1.1.43), encoded by svc:STVA_44280.
- NAD + 6-Phospho-D-gluconate <-> 6-Phospho-2-dehydro-D-gluconate + NADH + H+ in the cytosol. 6-Phospho-2-dehydro-D-gluconate:NAD+ 2-oxidoreductase (EC 1.1.1.43), encoded by svc:STVA_44280.
- FAD + GLCN <-> 2-Dehydro-D-gluconate + FADH2 in the cytosol. D-Gluconate:(acceptor) 2-oxidoreductase (EC 1.1.99.3), encoded by asw:CVS48_20735 or asw:CVS48_18970 or ais:BUW96_08200 or axo:NH44784_046541.
- Q + ALPHA-D-GLUCOSE <-> Gluconolactone + QH2 in the cytosol. D-glucose:ubiquinone oxidoreductase (EC 1.1.5.2), encoded by trs:Terro_0971 or hma:pNG7073 or hhy:Halhy_3575.
- D-Ribose + ATP <-> ADP + H+ + ribose-5-phosphate in the cytosol. Ribokinase (EC 2.7.1.15), encoded by pvg:CRN77_11395 or aori:SD37_01255.
- ATP + ribose-5-phosphate <-> PRPP + AMP + H+ in the cytosol. 5-phosphoribose pyrophosphorylase (EC 2.7.6.1), encoded by adt:APT56_15660 or bpt:Bpet4002.
- deoxyribose-5-phosphate + ADP + H+ <-> Thyminose + ATP in the cytosol. Deoxyribokinase (EC 2.7.1.15), encoded by pvg:CRN77_11395 or aori:SD37_01255.
- ATP + Glycerate <-> 2-Phospho-D-glycerate + ADP + H+ in the cytosol. ATP:(R)-glycerate 2-phosphotransferase (EC 2.7.1.-, 2.7.1.165, 2.7.1.31), encoded by tni:TVNIR_3182 or axy:AXYL_00871.
- ATP + 2-keto-3-deoxygluconate <-> ADP + H+ + 2-Dehydro-3-deoxy-D-galactonate 6-phosphate in the cytosol. ATP:2-dehydro-3-deoxy-D-gluconate 6-phosphotransferase (EC 2.7.1.45), encoded by axy:AXYL_00946 or llp:GH975_03455.
- Ribose 1-phosphate <-> alpha-D-Ribose 5-phosphate in the cytosol. Phosphoglucomutase (EC 5.4.2.2, 5.4.2.7), encoded by salx:SALLE_v1c03860 or axo:NH44784_060881 or achb:DVB37_24075.

Genes: ais:BUW96_13280, apv:Apar_0129, axy:AXYL_04857, axy:AXYL_05117, adt:APT56_15660, bpt:Bpet4002, axy:AXYL_00342, ais:BUW96_07240, ais:BUW96_13775, psj:PSJM300_09350, pstu:UIB01_10980, pvg:CRN77_11395, aori:SD37_01255, axo:NH44784_057311, rhy:RD110_07710, asw:CVS48_18140, bvv:BHK69_03455, trs:Terro_0971, hma:pNG7073, hhy:Halhy_3575, tni:TVNIR_3182, axy:AXYL_00871, src:M271_24320, cser:CCO03_04105, mkr:MKOR_00050, snu:SPNA45_01674, pcay:FRD00_24375, asw:CVS48_26205, svc:STVA_44280, asw:CVS48_20735, asw:CVS48_18970, ais:BUW96_08200, axo:NH44784_046541, tid:Thein_0176, axy:AXYL_00946, llp:GH975_03455, salx:SALLE_v1c03860, axo:NH44784_060881, achb:DVB37_24075, asw:CVS48_01645